GABRD: predicted functional interactions
Reactome functional interaction network. Organism: Homo sapiens.

GABRD has a predicted functional interaction (classifier score) with GABRA4 (0.96), GABRB3 (0.92).